CDP-diacylglycerol biosynthesis in Tetradesmus obliquus

Class: Phospholipid metabolism. Proteins placed by automatic annotation (unreviewed entries).

Sub-pathway: CDP-diacylglycerol from sn-glycerol 3-phosphate
Step 3 of 3: phosphatidate cytidylyltransferase (EC 2.7.7.41). Genes: BQ4739_LOCUS9217 (A0A383VVL5), BQ4739_LOCUS18365 (A0A383WMR8)
  a 1,2-diacyl-sn-glycero-3-phosphate + CTP + H(+) = a CDP-1,2-diacyl-sn-glycerol + diphosphate [RHEA:16229]

Not placed at a step:
Other members. Genes: BQ4739_LOCUS11451 (A0A383W2E8), BQ4739_LOCUS12866 (A0A383W6G6)
